A KEGG organism pathway
Organism: Planktomarina temperata (Prokaryotes > Bacteria > Alphaproteobacteria > Planktomarina)
Genes are placed on KEGG's reference pathway by orthology. The organism may not use every step.

Reactions
Ubiquinone + NADH + H+ => Ubiquinol + NAD+. Ubiquinone + NADH + H+ + 4 H+ <=> Ubiquinol + NAD+ + 4 H+ (R11945, EC 7.1.1.2). Catalysed by NADH-quinone oxidoreductase subunit A: nuoA (RCA23_c13520); NADH-quinone oxidoreductase subunit B: nuoB (RCA23_c13530); NADH-quinone oxidoreductase subunit C: nuoC (RCA23_c13550).

This pathway is Oxidative phosphorylation - Planktomarina temperata.
KEGG pathway ptp00190
Class: Metabolism > Energy metabolism

Modules complete in this genome
NADH:quinone oxidoreductase, prokaryotes (M00144)
Succinate dehydrogenase, prokaryotes (M00149)
Cytochrome bc1 complex respiratory unit (M00151)
Cytochrome c oxidase, prokaryotes (M00155)
F-type ATPase, prokaryotes and chloroplasts (M00157)
